# Multi-process regulation > TOR (Target Of Rapamycin) signalling > TORC complex > regulatory component RAPTOR

Organism: Brassica oleracea
Source: MapMan bin assignment (PLAZA 5.0)

Genes assigned to this bin (2):
- BolC5t34554H
- BolC3t16666H

Identifier: 27.10.1.2
Parent bin: Multi-process regulation > TOR (Target Of Rapamycin) signalling > TORC complex
